KBase model GCF_001660045.1: One carbon pool by folate
Organism: Streptomyces parvulus
7 reactions and 11 genes.
The model file names no subsystems; reactions are grouped by the subsystem or pathway that their identifiers have in BiGG, VMH, KEGG or MetaCyc, so a group may be only a fragment of its pathway.

reaction | equation | compartment | EC | gene rule | PMID
rxn00910_c0: 5-methyltetrahydrofolate:NADP+ oxidoreductase | NADP + 5-Methyltetrahydrofolate ⇌ NADPH + H+ + 5-10-Methylenetetrahydrofolate | cytosol | 1.5.1.20 | metF | -
rxn00907_c0: 5,10-methylenetetrahydrofolate:NADP+ oxidoreductase | NADP + 5-10-Methylenetetrahydrofolate ⇌ NADPH + 5-10-Methenyltetrahydrofolate | cytosol | 1.5.1.5 | Spa2297_RS20345 | -
rxn01211_c0: 5,10-Methenyltetrahydrofolate 5-hydrolase(decyclizing) | H2O + 5-10-Methenyltetrahydrofolate ⇌ H+ + 10-Formyltetrahydrofolate | cytosol | 3.5.4.9 | Spa2297_RS20345 | -
rxn04954_c0: 5-methyltetrahydrofolate:NAD+ oxidoreductase | NAD + 5-Methyltetrahydrofolate ⇌ NADH + H+ + 5-10-Methylenetetrahydrofolate | cytosol | 1.5.1.20 | metF | -
rxn01653_c0: 5-Formyltetrahydrofolate cyclo-ligase (ADP-forming) | ATP + 5-Formyltetrahydrofolate → ADP + Phosphate + 5-10-Methenyltetrahydrofolate | cytosol | 6.3.3.2 | Spa2297_RS13860 | -
rxn00686_c0: 5,6,7,8-Tetrahydrofolate:NADP+ oxidoreductase | NADP + Tetrahydrofolate ⇌ NADPH + H+ + Dihydrofolate | cytosol | 1.5.1.3 | Spa2297_RS21445 and Spa2297_RS02625 and Spa2297_RS00570 and Spa2297_RS22495 and Spa2297_RS14535 and Spa2297_RS12010 and Spa2297_RS29410 and Spa2297_RS31705 | -
rxn01602_c0: Dihydrofolate:NADP+ oxidoreductase | NADP + Dihydrofolate ⇌ NADPH + H+ + Folate | cytosol | 1.5.1.3 | Spa2297_RS00570 and Spa2297_RS21445 and Spa2297_RS02625 and Spa2297_RS22495 and Spa2297_RS14535 and Spa2297_RS12010 and Spa2297_RS29410 and Spa2297_RS31705 | -